Organism: Homo sapiens
Evidence: text mining, prediction, high-throughput screens or automatic expansion of pathway diagrams; not curated as such by hand

Text-mined or predicted regulation:
- Transcription factors without a cited paper, each regulates transcription of [this gene product]: CTCF, EGR1, ETS1, HNF4A, MITF, STAT1, ZNF263 [PAZAR, DoRothEA confidence D]; E2F4 [ARACNe-GTEx, PAZAR, DoRothEA confidence D]; SPI1 [ENCODE-proximal, PAZAR, DoRothEA confidence D]; STAT2 [ReMap, DoRothEA confidence D]

Target: LSM2
Identifier: Q9Y333
Protein name: U6 snRNA-associated Sm-like protein LSm2